Amino acid metabolism > degradation > branched-chain amino acid > leucine > methylcrotonoyl-CoA carboxylase heterodimer > subunit alpha
Selaginella moellendorffii, MapMan bin assignment (PLAZA 5.0)

Identifier: 4.2.7.5.1.1
Parent bin: Amino acid metabolism > degradation > branched-chain amino acid > leucine > methylcrotonoyl-CoA carboxylase heterodimer

Genes assigned to this bin (4):
SMO112G0045, SMO112G0071, SMO364G0547, SMO112G0023
